Organism: Virgibacillus indicus. Proteins placed by automatic annotation (unreviewed entries).

Sub-pathway: heme A from heme O
Step 1 of 1: heme a synthase (EC 1.17.99.9). Genes: ctaA (CIL03_04655, A0A265NF36)
  Fe(II)-heme o + 2 A + H2O = Fe(II)-heme a + 2 AH2 [RHEA:63388]

Pathway: heme A biosynthesis (porphyrin-containing compound metabolism) in Virgibacillus indicus.
